A KEGG organism pathway
Organism: Centruroides vittatus (striped bark scorpion) (Eukaryotes > Animals > other Arthropods > Chelicerates)
Genes are placed on KEGG's reference pathway by orthology. The organism may not use every step.
Only part of this genome's gene assignments is listed here.

## Genes
* AMPdeam (136982590): AMP deaminase [K01490; EC 3.5.4.6]
* Eno (136990060): enolase 1/2/3 [K01689; EC 4.2.1.11]
* 136979223: thrombospondin 2/3/4/5 [K04659]
* 136980146: actin-3-like [K05692]
* 136973645: vinculin [K05700]
* Vinc (136973814): vinculin [K05700]
* dia (136974227): diaphanous 3 [K05745]
* beta-Spec (136968245): spectrin beta, non-erythrocytic 1/4/5 [K06115]
* kst (136968880): spectrin beta, non-erythrocytic 1/4/5 [K06115]
* Col4a1 (136989030): collagen type IV alpha [K06237]
* 136972385: integrin alpha-4-like [K06483]
* 136987454: integrin alpha-PS2-like [K06584]
* 136988236: integrin alpha-9-like [K06585]
* 136982256: fibrillin 1 [K06825]
* Ndg (136969577): nidogen (entactin) [K06826]
* 136981797: lamin Dm0-like [K07611]
* 136989697: collagen alpha-1(IX) chain-like isoform X1 [K08131]
* 136972154: ankyrin-2 [K09255]
* Mlp60A (136989301): cysteine and glycine-rich protein [K09377]
* 136989814: cysteine and glycine-rich protein [K09377]
* 136987643: myosin heavy chain, non-muscle-like [K10352]
* cpa (136975660): F-actin-capping protein subunit alpha [K10364]
* 136989828: F-actin-capping protein subunit alpha [K10364]
* cpb (136977023): F-actin-capping protein subunit beta [K10365]
* Dys (136988850): dystrophin [K10366]
* wupA (136973215): troponin I, cardiac muscle [K12044]
* 136975125: delta-sarcoglycan [K12563]
* Scgbeta (136981734): beta-sarcoglycan [K12566]
* sls (136970336): titin [K12567; EC 2.7.11.1]
* 136986081: myosin regulatory light chain 9 [K12755]
* 136983327: fibulin 1/2 [K17307]
* 136977579: Delta14-sterol reductase (lamin-B receptor) [K19532; EC 1.3.1.70]
* 136990749: sarcospan [K22194]
* 136986765: fibrillin 2/3 [K23342]
* Frl (136974082): formic-like protein [K23957]
* Syn1 (136971210): beta-syntrophin [K24064]
* Scgalpha (136975420): epsilon-sarcoglycan [K27061]

The pathway described above: Cytoskeleton in muscle cells - Centruroides vittatus (striped bark scorpion)
KEGG pathway cvs04820
Class: Cellular Processes > Cell motility
